Organism: Aquilegia oxysepala
Source: MapMan bin assignment (PLAZA 5.0)

Genes assigned to this bin (1):
- Aqoxy6G00443

MapMan bin: Coenzyme metabolism > iron-sulfur cluster assembly machinery > plastidial SUF system > transfer phase > scaffold protein (SUF-A)
Identifier: 7.11.1.2.1
Parent bin: Coenzyme metabolism > iron-sulfur cluster assembly machinery > plastidial SUF system > transfer phase
